Organism: Burkholderia puraquae. Proteins placed by automatic annotation (unreviewed entries).

Sub-pathway: 3,4-dihydroxybenzoate from 3-dehydroquinate
Step 2 of 2: 3-dehydroshikimate dehydratase (EC 4.2.1.118). Genes: B7G54_34240 (A0A1X1P7F5)
  3-dehydroshikimate = 3,4-dihydroxybenzoate + H2O [RHEA:24848]

Pathway: 3,4-dihydroxybenzoate biosynthesis (aromatic compound metabolism) in Burkholderia puraquae.
